L-leucine degradation in Paramormyrops kingsleyae

Class: Amino-acid degradation. Proteins placed by automatic annotation (unreviewed entries).

Sub-pathway: (S)-3-hydroxy-3-methylglutaryl-CoA from 3-isovaleryl-CoA
Step 1 of 3: isovaleryl-CoA dehydrogenase (EC 1.3.8.4); short-chain acyl-CoA dehydrogenase (EC 1.3.8.1). Genes: ENSPKIG00000022883.1 (A0A3B3QMT0)
  3-methylbutanoyl-CoA + oxidized [electron-transfer flavoprotein] + H(+) = 3-methylbut-2-enoyl-CoA + reduced [electron-transfer flavoprotein] [RHEA:12276]
  butanoyl-CoA + oxidized [electron-transfer flavoprotein] + H(+) = (2E)-butenoyl-CoA + reduced [electron-transfer flavoprotein] [RHEA:24004]
  pentanoyl-CoA + oxidized [electron-transfer flavoprotein] + H(+) = (2E)-pentenoyl-CoA + reduced [electron-transfer flavoprotein] [RHEA:43456]
  hexanoyl-CoA + oxidized [electron-transfer flavoprotein] + H(+) = (2E)-hexenoyl-CoA + reduced [electron-transfer flavoprotein] [RHEA:43464]
Step 2 of 3: methylcrotonoyl-CoA carboxylase (EC 6.4.1.4). Genes: ENSPKIG00000010147.1 (A0A3B3SCS3), ENSPKIG00000010994.1 (A0A3B3SI57)
  3-methylbut-2-enoyl-CoA + hydrogencarbonate + ATP = 3-methyl-(2E)-glutaconyl-CoA + ADP + phosphate + H(+) [RHEA:13589]
